tRNA modification in Caldichromatium japonicum No.7

Genome GCF_011290485.1 (Gammaproteobacteria); 38 of 67 orthologous groups present.

- DusA, tRNA-dihydrouridine synthase (COG0042; EC 1.3.1.91): GWK36_RS07060 (WP_246237761.1, 317 aa), GWK36_RS13540 (WP_166271877.1, 369 aa)
- MiaA, tRNA A37 N6-isopentenylltransferase MiaA (COG0324; EC 2.5.1.75): GWK36_RS09715 (WP_246237518.1, 319 aa)
- MiaB, tRNA A37 methylthiotransferase MiaB (COG0621; EC 2.8.4.3): GWK36_RS05530 (WP_166270293.1, 447 aa), GWK36_RS05605 (WP_166270307.1, 433 aa), GWK36_RS07085 (WP_166270548.1, 452 aa)
- TsaB, tRNA A37 threonylcarbamoyladenosine modification protein TsaB (COG1214): GWK36_RS02665 (WP_166269858.1, 239 aa)
- TsaC, tRNA A37 threonylcarbamoyladenosine synthetase subunit TsaC/SUA5/YrdC (COG0009; EC 2.7.7.87): GWK36_RS09195 (WP_166270891.1, 332 aa), GWK36_RS09305 (WP_166270906.1, 208 aa)
- TsaD, tRNA A37 threonylcarbamoyltransferase TsaD (COG0533; EC 2.3.1.234): GWK36_RS04335 (WP_166270107.1, 344 aa)
- TsaE, tRNA A37 threonylcarbamoyladenosine biosynthesis protein TsaE (COG0802): GWK36_RS09730 (WP_166270969.1, 161 aa)
- TcdA, tRNA A37 threonylcarbamoyladenosine dehydratase (COG1179): GWK36_RS09675 (WP_166270958.1, 244 aa)
- TrmB, tRNA G46 N7-methylase TrmB (COG0220; EC 2.1.1.33): GWK36_RS12035 (WP_166271421.1, 533 aa), GWK36_RS12250 (WP_166272703.1, 239 aa), GWK36_RS13465 (WP_166271853.1, 526 aa)
- TrmD, tRNA G37 N-methylase TrmD (COG0336; EC 2.1.1.228): GWK36_RS06330 (WP_166270426.1, 259 aa)
- MnmA, tRNA U34 2-thiouridine synthase MnmA/TrmU, contains the PP-loop ATPase domain (COG0482; EC 2.8.1.13): GWK36_RS14495 (WP_166272210.1, 367 aa)
- MnmE, tRNA U34 5-carboxymethylaminomethyl modifying GTPase MnmE/TrmE (COG0486): GWK36_RS14595 (WP_166272244.1, 449 aa)
- MnmG, tRNA U34 5-carboxymethylaminomethyl modifying enzyme MnmG/GidA (COG0445): GWK36_RS00315 (WP_166269095.1, 624 aa)
- PcnB, tRNA nucleotidyltransferase/poly(A) polymerase (COG0617; EC 2.7.7.72): GWK36_RS07840 (WP_166270674.1, 430 aa), GWK36_RS13220 (WP_166271777.1, 441 aa)
- QueA, S-adenosylmethionine:tRNA-ribosyltransferase-isomerase (queuine synthetase) (COG0809; EC 2.4.99.17): GWK36_RS13395 (WP_166271835.1, 343 aa)
- QueC, 7-cyano-7-deazaguanine synthase (queuosine biosynthesis) (COG0603; EC 6.3.4.20): GWK36_RS13250 (WP_166271787.1, 229 aa)
- QueD, 6-pyruvoyl-tetrahydropterin synthase (COG0720; EC 4.1.2.50): GWK36_RS06720 (WP_246237752.1, 164 aa), GWK36_RS13245 (WP_166271785.1, 363 aa)
- QueE, 7-carboxy-7-deazaguanine synthase NrdG/QueE (COG0602; EC:4.3.99.3): GWK36_RS13240 (WP_166271783.1, 210 aa)
- QueFC, NADPH-dependent 7-cyano-7-deazaguanine reductase QueF, C-terminal domain (COG0780; EC 1.7.1.13): GWK36_RS09105 (WP_166270879.1, 129 aa)
- QueG, Epoxyqueuosine reductase QueG (queuosine biosynthesis) (COG1600; EC 1.17.99.6): GWK36_RS09200 (WP_166270892.1, 352 aa)
- Gcd14, tRNA A58 N-methylase Trm61 (COG2519; EC 2.1.1.220): GWK36_RS03170 (WP_166269925.1, 189 aa)
- SpoU, tRNA G18 (ribose-2'-O)-methylase SpoU (COG0566; EC 2.1.1.34): GWK36_RS01205 (WP_166269372.1, 251 aa)
- TadA, tRNA(Arg) A34 adenosine deaminase TadA (COG0590; EC 3.5.4.33): GWK36_RS07955 (WP_166270692.1, 192 aa), GWK36_RS11640 (WP_166272675.1, 156 aa)
- RluF, tRNA(Tyr)-35 pseudouridylate synthase RluF (COG1187): GWK36_RS11370 (WP_166271237.1, 283 aa), GWK36_RS14240 (WP_166272126.1, 182 aa)
- Tgt, Queuine/archaeosine tRNA-ribosyltransferase (COG0343; EC 2.4.2.29): GWK36_RS13605 (WP_166271897.1, 365 aa)
- TilS, tRNA(Ile)-lysidine synthase TilS/MesJ or tRNA-C32 2-thiocytidine synthase TtcA (COG0037; EC 6.3.4.19;EC 2.8.1.-): GWK36_RS00280 (WP_166269085.1, 259 aa), GWK36_RS07475 (WP_166270611.1, 473 aa)
- Trm4, tRNA-C34 or C48 C5-methylase Trm4/Trm9 (COG0144; EC:2.1.1.229;EC 2.1.1.-): GWK36_RS00835 (WP_166269251.1, 494 aa), GWK36_RS03950 (WP_166270052.1, 453 aa)
- Trm7, tRNA-C32/G34 (ribose-2'-O)-methylase Trm7 (COG0293; EC 2.1.1.205): GWK36_RS11415 (WP_166271246.1, 206 aa)
- TrmA, tRNA/tmRNA/rRNA uracil-C5-methylase, TrmA/RlmC/RlmD family (COG2265; EC 2.1.1.35;EC 2.1.1.189;EC 2.1.1.190): GWK36_RS09250 (WP_166270900.1, 440 aa)
- TrmJ, tRNA-C32,U32 (ribose-2'-O)-methylase TrmJ or a related methyltransferase (COG0565; EC 2.1.1.200): GWK36_RS08735 (WP_166270815.1, 270 aa)
- CmoM, tRNA-U34 5-carboxymethoxyuridine methylase CmoM (COG2227; EC:2.1.1.-): GWK36_RS00955 (WP_166269293.1, 411 aa), GWK36_RS02980 (WP_166269902.1, 160 aa), GWK36_RS05105 (WP_166270226.1, 251 aa), GWK36_RS08475 (WP_166270778.1, 237 aa), GWK36_RS09530 (WP_166270937.1, 413 aa), GWK36_RS13315 (WP_166271809.1, 233 aa), GWK36_RS14530 (WP_166272224.1, 199 aa)
- TapT, tRNA-U47 aminocarboxypropyltransferase TapT (COG1187; EC:2.5.1.25): GWK36_RS11370 (WP_166271237.1, 283 aa), GWK36_RS14240 (WP_166272126.1, 182 aa)
- TrmL, tRNA(Leu) C34 or U34 (ribose-2'-O)-methylase TrmL, contains SPOUT domain (COG0219; EC 2.1.1.207): GWK36_RS01030 (WP_166269317.1, 156 aa)
- TrmR, tRNA 5-hydroxyU34 O-methylase TrmR/YrrM (COG4122; EC 2.1.1.-): GWK36_RS00950 (WP_166269291.1, 279 aa), GWK36_RS01850 (WP_166269582.1, 203 aa)
- Trm14, tRNA-G6 N2-methylase Trm14 (COG0116; EC 2.1.1.256): GWK36_RS11270 (WP_166271217.1, 726 aa)
- TruA, tRNA-U38,U39,U40 pseudouridine synthase TruA (COG0101; EC 5.4.99.12): GWK36_RS01145 (WP_166269354.1, 286 aa)
- TruB, tRNA-U55 pseudouridine synthase TruB (COG0130; EC 5.4.99.25): GWK36_RS10890 (WP_166271156.1, 304 aa)
- TruD, tRNA(Glu) U13 pseudouridine synthase TruD (COG0585; EC 5.4.99.27): GWK36_RS06065 (WP_246237729.1, 352 aa)
Not found in this genome: MiaE (COG4445), Bud32 (COG3642), Pcc1 (COG2892), Trm11 (COG1041), MnmC (COG4121), CCA1 (COG1746), Cgi121 (COG1617), Pus10 (COG1258), SEN2 (COG1676), SelU (COG2603), Tan1 (COG1818), Thg1 (COG4021), TiaS (COG1571), TmcA (COG1444), TmcAL (COG1323), Trl1 (COG5324), Trm5 (COG2520), TrmFO (COG1206), Dcm (COG0270), CmoB (COG0500), TrmK (COG2384), TrmN6 (COG4123), TrmO (COG1720), TrmY (COG1901), Trm1 (COG1867), Trm10 (COG2419), Tyw1 (COG0731), Tyw3 (COG1590),  (COG2117)
